L-phenylalanine biosynthesis in Pseudomonas frederiksbergensis

Class: Amino-acid biosynthesis. Proteins placed by automatic annotation (unreviewed entries).

Sub-pathway: phenylpyruvate from prephenate
Step 1 of 1: prephenate dehydratase (EC 4.2.1.51); chorismate mutase (EC 5.4.99.5). Genes: BK661_02890 (A0A1J0EQ09), BK666_13675 (A0A423K3Z8)
  prephenate + H(+) = 3-phenylpyruvate + CO2 + H2O [RHEA:21648]
  chorismate = prephenate [RHEA:13897]
